Protein modification > phosphorylation > protein serine/threonine phosphatase superfamily > PPP Fe-Zn-dependent phosphatase families > PP2A-class  phosphatase complexes
Lupinus albus, MapMan bin assignment (PLAZA 5.0)

Identifier: 18.4.25.1.2
Parent bin: Protein modification > phosphorylation > protein serine/threonine phosphatase superfamily > PPP Fe-Zn-dependent phosphatase families
Child terms with annotated genes: Protein modification > phosphorylation > protein serine/threonine phosphatase superfamily > PPP Fe-Zn-dependent phosphatase families > PP2A-class  phosphatase complexes > scaffold component A (6); Protein modification > phosphorylation > protein serine/threonine phosphatase superfamily > PPP Fe-Zn-dependent phosphatase families > PP2A-class  phosphatase complexes > regulatory component B (7); Protein modification > phosphorylation > protein serine/threonine phosphatase superfamily > PPP Fe-Zn-dependent phosphatase families > PP2A-class  phosphatase complexes > regulatory component B1 (19); Protein modification > phosphorylation > protein serine/threonine phosphatase superfamily > PPP Fe-Zn-dependent phosphatase families > PP2A-class  phosphatase complexes > regulatory component B2 (5); Protein modification > phosphorylation > protein serine/threonine phosphatase superfamily > PPP Fe-Zn-dependent phosphatase families > PP2A-class  phosphatase complexes > catalytic component C (6)

Protein modification > phosphorylation > protein serine/threonine phosphatase superfamily > PPP Fe-Zn-dependent phosphatase families > PP2A-class  phosphatase complexes > scaffold component A (6):
Lalb_Chr06g0166161 Lalb_Chr10g0099901 Lalb_Chr10g0099911 Lalb_Chr14g0371251 Lalb_Chr17g0342011 Lalb_Chr24g0397731

Protein modification > phosphorylation > protein serine/threonine phosphatase superfamily > PPP Fe-Zn-dependent phosphatase families > PP2A-class  phosphatase complexes > regulatory component B (7):
- Lalb_Chr24g0396281
- Lalb_Chr14g0372861
- Lalb_Chr25g0280581
- Lalb_Chr22g0351721
- Lalb_Chr01g0013351
- Lalb_Chr14g0367791
- Lalb_Chr14g0367781

Protein modification > phosphorylation > protein serine/threonine phosphatase superfamily > PPP Fe-Zn-dependent phosphatase families > PP2A-class  phosphatase complexes > regulatory component B1 (19):
- Lalb_Chr02g0146161
- Lalb_Chr02g0155411
- Lalb_Chr02g0157951
- Lalb_Chr06g0163741
- Lalb_Chr06g0171881
- Lalb_Chr07g0187241
- Lalb_Chr08g0230751
- Lalb_Chr08g0243811
- Lalb_Chr11g0063961
- Lalb_Chr11g0075651
- Lalb_Chr12g0197641
- Lalb_Chr13g0294091
- Lalb_Chr13g0302261
- Lalb_Chr21g0309041
- Lalb_Chr21g0315081
- Lalb_Chr21g0317611
- Lalb_Chr22g0361621
- Lalb_Chr23g0277851
- Lalb_Chr24g0402321

Protein modification > phosphorylation > protein serine/threonine phosphatase superfamily > PPP Fe-Zn-dependent phosphatase families > PP2A-class  phosphatase complexes > regulatory component B2 (5):
Lalb_Chr02g0149131, Lalb_Chr06g0168301, Lalb_Chr06g0169091, Lalb_Chr13g0303761, Lalb_Chr21g0311201

Protein modification > phosphorylation > protein serine/threonine phosphatase superfamily > PPP Fe-Zn-dependent phosphatase families > PP2A-class  phosphatase complexes > catalytic component C (6):
- Lalb_Chr16g0382631
- Lalb_Chr25g0287651
- Lalb_Chr05g0217391
- Lalb_Chr13g0294971
- Lalb_Chr12g0205361
- Lalb_Chr07g0186651
